Novobiocin biosynthesis - Aulosira laxa
KEGG pathway alax00401
Organism: Aulosira laxa (Prokaryotes > Bacteria > Cyanobacteriota > Aulosira)
Derived from the reference map by orthology, which does not show that the pathway is active here.
Class: Metabolism > Biosynthesis of other secondary metabolites

Reactions:
- L-Tyrosine <=> 3-(4-Hydroxyphenyl)pyruvate. L-Tyrosine + 2-Oxoglutarate <=> 3-(4-Hydroxyphenyl)pyruvate + L-Glutamate (R00734, EC 2.6.1.1, 2.6.1.9). Catalysed by aspartate aminotransferase: NIES50_60610; histidinol-phosphate aminotransferase: NIES50_13030, NIES50_52200.

Compounds on the reference map, across all species:
L-Tyrosine; L-Proline; Prephenate; 3-(4-Hydroxyphenyl)pyruvate; Coumermycin A1; Novobiocin; Clorobiocin; 3-Dimethylallyl-4-hydroxyphenylpyruvate; 3-Dimethylallyl-4-hydroxymandelic acid; 3-Dimethylallyl-4-hydroxybenzoate; 3-Dimethylallyl-4-hydroxybenzaldehyde; 3-Dimethylallyl-beta-hydroxy-L-tyrosyl-[pcp]; L-Tyrosyl-[pcp]; beta-Hydroxy-L-tyrosyl-[pcp]; beta-Keto-L-tyrosyl-[pcp]; 2-Hydroxy-beta-keto-L-tyrosyl-[pcp]; 3-Amino-4,7-dihydroxycoumarin; 3-Amino-4,7-dihydroxy-8-chlorocoumarin; L-Prolyl-[pcp]; Chlorobiocic acid; Novclobiocin 105; Novclobiocin 104; Novobiocic acid; Demethyldecarbamoylnovobiocin; Decarbamoylnovobiocin; 3-Methylpyrrole-2,4-dicarboxylic acid; Coumermic acid; Coumermycin D; dTDP-5-dimethyl-L-lyxose; Pyrrole-2-carbonyl-[pcp]; 8-Demethylnovobiocic acid; 5-[[(4,7-Dihydroxy-2-oxo-2H-1-benzopyran-3-yl)amino]carbonyl]-4-methyl-1H-pyrrole-3-carboxylate

Drugs:
- Coumermycin (USAN)

Related pathways:
- Arginine and proline metabolism; Phenylalanine, tyrosine and tryptophan biosynthesis; Polyketide sugar unit biosynthesis
